Organism: Methyloligella GL2, genome GCF_013341275.1 (Alphaproteobacteria); 19 of 24 orthologous groups of one pathway present.

- CysG, Uroporphyrinogen-III C-methyltransferase (COG0007; EC 2.1.1.107): HT051_RS12455 (WP_174542333.1, 265 aa), HT051_RS14110 (WP_174542625.1, 478 aa)
- CobF, Precorrin-2 methylase (COG2243; EC 2.1.1.130): HT051_RS12350 (WP_174542314.1, 252 aa), HT051_RS12425 (WP_174542328.1, 252 aa)
- CobJ, Precorrin-3B methylase (COG1010; EC 2.1.1.131): HT051_RS12430 (WP_174542329.1, 254 aa)
- CobM, Precorrin-4 methylase (COG2875; EC 2.1.1.133;EC 2.1.1.271): HT051_RS12450 (WP_174542332.1, 254 aa)
- CobK, Precorrin-6x reductase (COG2099; EC 1.3.1.54): HT051_RS12435 (WP_174542330.1, 257 aa)
- CobL, Precorrin-6B methylase 1 (COG2241; EC 2.1.1.132): HT051_RS12440 (WP_246810080.1, 415 aa)
- CobL, Precorrin-6B methylase 2 (COG2242; EC 2.1.1.132): HT051_RS12440 (WP_246810080.1, 415 aa)
- CobH, Precorrin-8X methylmutase CbiC/CobH (COG2082; EC 5.4.99.61): HT051_RS12420 (WP_174542327.1, 210 aa)
- CobB, Cobyrinic acid a,c-diamide synthase (COG1797; EC 6.3.5.9;EC6.3.5.11): HT051_RS12460 (WP_174542334.1, 443 aa)
- CobN, Cobalamin biosynthesis protein CobN, Mg-chelatase (COG1429; EC 6.6.1.2): HT051_RS12410 (WP_174542325.1, 1149 aa)
- CobT2, Cobalamin biosynthesis cobaltochelatase CobT subunit (COG4547; EC 6.6.1.2): HT051_RS03350 (WP_174540725.1, 633 aa)
- BtuR, ATP:corrinoid adenosyltransferase (COG2109; EC 2.5.1.17): HT051_RS12380 (WP_174542320.1, 207 aa)
- PduO, Cob(II)alamin adenosyltransferase (COG2096; EC 2.5.1.17): HT051_RS03030 (WP_174540672.1, 191 aa)
- CobQ, Cobyric acid synthase (COG1492; EC 6.3.5.10): HT051_RS12375 (WP_174542319.1, 495 aa)
- CbiB, Cobalamin biosynthesis protein CobD/CbiB (COG1270; EC 6.3.1.10): HT051_RS12370 (WP_174542318.1, 327 aa)
- CobU, Adenosyl cobinamide kinase/adenosyl cobinamide phosphate guanylyltransferase (COG2087; EC 2.7.7.62;EC 2.7.1.156): HT051_RS12385 (WP_174542321.1, 179 aa)
- CobS, Cobalamin synthase CobS (adenosylcobinamide-GDP ribazoletransferase) (COG0368; EC 2.7.8.26): HT051_RS12195 (WP_174542286.1, 248 aa)
- CbiG, Cobalt-precorrin 5A hydrolase (COG2073; EC 3.7.1.12): HT051_RS12445 (WP_246810081.1, 105 aa)
- CobT, NaMN:DMB phosphoribosyltransferase (COG2038; EC 2.4.2.21): HT051_RS12355 (WP_174542315.1, 353 aa)
Not found in this genome: CobY (COG2266), CbiK (COG4822), SirB (COG2138), CbiD (COG1903), CbiZ (COG1865)

Pathway or system: Cobalamine/B12 biosynthesis.
